Glycine, serine and threonine metabolism - Persicobacter psychrovividus
KEGG pathway ppsv00260
Organism: Persicobacter psychrovividus (Prokaryotes > Bacteria > Bacteroidota > Persicobacter)
Genes are placed on KEGG's reference pathway by orthology. The organism may not use every step.
Class: Metabolism > Amino acid metabolism

[Threonine biosynthesis, aspartate => homoserine => threonine (module M00018, complete in this genome)]
1. L-Aspartate => 4-Phospho-L-aspartate. ATP + L-Aspartate <=> ADP + 4-Phospho-L-aspartate (R00480, EC 2.7.2.4). Catalysed by aspartate kinase: PEPS_02150, lysC (PEPS_20470); bifunctional aspartokinase / homoserine dehydrogenase 1: thrA (PEPS_00420).
2. 4-Phospho-L-aspartate => L-Aspartate 4-semialdehyde. L-Aspartate 4-semialdehyde + Orthophosphate + NADP+ <=> 4-Phospho-L-aspartate + NADPH + H+ (R02291, EC 1.2.1.11). Catalysed by aspartate-semialdehyde dehydrogenase: asd (PEPS_24310).
3. L-Aspartate 4-semialdehyde <=> L-Homoserine. L-Homoserine + NAD+ <=> L-Aspartate 4-semialdehyde + NADH + H+ (R01773, EC 1.1.1.3). Catalysed by bifunctional aspartokinase / homoserine dehydrogenase 1: thrA. Alternatively: L-Homoserine + NADP+ <=> L-Aspartate 4-semialdehyde + NADPH + H+ (R01775, EC 1.1.1.3). Catalysed by bifunctional aspartokinase / homoserine dehydrogenase 1: thrA.
4. L-Homoserine => O-Phospho-L-homoserine. ATP + L-Homoserine <=> ADP + O-Phospho-L-homoserine (R01771, EC 2.7.1.39). Catalysed by homoserine kinase: thrB (PEPS_00430).
5. O-Phospho-L-homoserine => L-Threonine. O-Phospho-L-homoserine + H2O <=> L-Threonine + Orthophosphate (R01466, EC 4.2.3.1). Catalysed by threonine synthase: PEPS_00440.

[Glycine cleavage system (module M00621, complete in this genome)]
1. Glycine + Lipoylprotein <=> [Protein]-S8-aminomethyldihydrolipoyllysine + CO2 (R03425, EC 1.4.4.2). Catalysed by glycine cleavage system P protein (glycine dehydrogenase): gcvP (PEPS_22650).
2. [Protein]-S8-aminomethyldihydrolipoyllysine + Tetrahydrofolate <=> Dihydrolipoylprotein + 5,10-Methylenetetrahydrofolate + Ammonia (R04125, EC 2.1.2.10). Catalysed by glycine cleavage system T protein (aminomethyltransferase): gcvT (PEPS_19350).
3. Dihydrolipoylprotein => Lipoylprotein. Dihydrolipoylprotein + NAD+ <=> Lipoylprotein + NADH + H+ (R03815, EC 1.8.1.4). Catalysed by dihydrolipoyl dehydrogenase: lpdA1 (PEPS_01190), lpdA2 (PEPS_23780).
4. From the substrate of step 2: Glycine + Tetrahydrofolate => Ammonia + 5,10-Methylenetetrahydrofolate. Glycine + Tetrahydrofolate + NAD+ <=> 5,10-Methylenetetrahydrofolate + Ammonia + CO2 + NADH + H+ (R01221, EC 1.4.1.27). Catalysed by glycine cleavage system P protein (glycine dehydrogenase): gcvP; dihydrolipoyl dehydrogenase: lpdA1, lpdA2; glycine cleavage system T protein (aminomethyltransferase): gcvT; glycine cleavage system H protein: gcvH (PEPS_02250).

[Serine biosynthesis, glycerate-3P => serine (module M00020, partly present)]
1. 3-Phospho-D-glycerate <=> 3-Phosphonooxypyruvate. 3-Phospho-D-glycerate + NAD+ <=> 3-Phosphonooxypyruvate + NADH + H+ (R01513, EC 1.1.1.95). Catalysed by D-3-phosphoglycerate dehydrogenase / 2-oxoglutarate reductase: PEPS_08580, PEPS_15450.
2. 3-Phosphonooxypyruvate <=> O-Phospho-L-serine. O-Phospho-L-serine + 2-Oxoglutarate <=> 3-Phosphonooxypyruvate + L-Glutamate (R04173, EC 2.6.1.52). Catalysed by phosphoserine aminotransferase: serC (PEPS_15550).
3. O-Phospho-L-serine => L-Serine. Reaction R00582. No gene is listed for this step.

[Further reactions]
- Glycine <=> L-Serine. 5,10-Methylenetetrahydrofolate + Glycine + H2O <=> Tetrahydrofolate + L-Serine (R00945, EC 2.1.2.1). Catalysed by glycine hydroxymethyltransferase: glyA (PEPS_25980).
- L-Serine => Pyruvate. L-Serine <=> Pyruvate + Ammonia (R00220, EC 4.3.1.17). Catalysed by L-serine dehydratase: sdaAB (PEPS_15910), sdhA (PEPS_24460).
- L-Serine + L-Homocysteine => L-Cystathionine. L-Serine + L-Homocysteine <=> L-Cystathionine + H2O (R01290, EC 4.2.1.22). Catalysed by cystathionine beta-synthase: cysB (PEPS_39700).
- L-Threonine <=> Glycine. L-Threonine <=> Glycine + Acetaldehyde (R00751, EC 4.1.2.48). Catalysed by threonine aldolase: ltaE (PEPS_07090).
- Glycine <=> L-2-Amino-3-oxobutanoic acid. Acetyl-CoA + Glycine <=> CoA + L-2-Amino-3-oxobutanoic acid (R00371, EC 2.3.1.29). Catalysed by glycine C-acetyltransferase: kbl (PEPS_02350), PEPS_21540.
- Glycine <=> L-Allothreonine. L-Allothreonine <=> Glycine + Acetaldehyde (R06171, EC 4.1.2.48). Catalysed by threonine aldolase: ltaE.
- L-Allothreonine => L-2-Amino-3-oxobutanoic acid. L-Allothreonine + NADP+ <=> L-2-Amino-3-oxobutanoic acid + NADPH + H+ (R10851, EC 1.1.1.381). Catalysed by 3-hydroxy acid dehydrogenase / malonic semialdehyde reductase: PEPS_01420.
- L-Serine => L-Cysteine. L-Serine + Hydrogen sulfide <=> L-Cysteine + H2O (R00891, EC 4.2.1.22). Catalysed by cystathionine beta-synthase: cysB.
- L-Serine => Phosphatidylserine. CDP-diacylglycerol + L-Serine <=> CMP + Phosphatidylserine (R01800, EC 2.7.8.8). Catalysed by CDP-diacylglycerol---serine O-phosphatidyltransferase: PEPS_24230.
- L-Serine => L-Tryptophan. L-Serine + Indoleglycerol phosphate <=> L-Tryptophan + D-Glyceraldehyde 3-phosphate + H2O (R02722, EC 4.2.1.20). Catalysed by tryptophan synthase alpha chain: trpA (PEPS_13800); tryptophan synthase beta chain: trpB (PEPS_13790).
- D-Glycerate <=> Hydroxypyruvate. D-Glycerate + NAD+ <=> Hydroxypyruvate + NADH + H+ (R01388, EC 1.1.1.29). Catalysed by glycerate dehydrogenase: PEPS_32060.
- D-Glycerate => 2-Phospho-D-glycerate. D-Glycerate + ATP <=> 2-Phospho-D-glycerate + ADP (R08572, EC 2.7.1.165). Catalysed by glycerate 2-kinase: garK (PEPS_13900).
- 2-Phospho-D-glycerate <=> 3-Phospho-D-glycerate (R01518, EC 5.4.2.12). Catalysed by 2,3-bisphosphoglycerate-independent phosphoglycerate mutase: gpmI (PEPS_01650).

[Modules complete in this genome]
- Threonine biosynthesis, aspartate => homoserine => threonine (M00018)
- Glycine cleavage system (M00621)
